MapMan bin: Carbohydrate metabolism > nucleotide sugar biosynthesis > UDP-L-arabinose biosynthesis > salvage biosynthesis
Species: Solanum lycopersicum
Database: MapMan bin assignment (MapMan store resource 539)
Identifier: 3.13.7.2
Parent bin: Carbohydrate metabolism > nucleotide sugar biosynthesis > UDP-L-arabinose biosynthesis
Child terms with annotated genes: Carbohydrate metabolism > nucleotide sugar biosynthesis > UDP-L-arabinose biosynthesis > salvage biosynthesis > L-arabinose kinase (2)

Carbohydrate metabolism > nucleotide sugar biosynthesis > UDP-L-arabinose biosynthesis > salvage biosynthesis > L-arabinose kinase (2):
LOC101245341, LOC101256102
